A KEGG organism pathway
Organism: Candidatus Pelagibacter sp. IMCC9063 (Prokaryotes > Bacteria > Alphaproteobacteria > Pelagibacter)
Derived from the reference map by orthology, which does not show that the pathway is active here.

## Genes
SAR11G3_00592: SSU ribosomal protein S1p [K02945]
SAR11G3_01032: SSU ribosomal protein S2p (SAe) [K02967]
SAR11G3_01218: SSU ribosomal protein S3p (S3e) [K02982]
SAR11G3_01263: SSU ribosomal protein S4p (S9e) [K02986]
SAR11G3_01207: SSU ribosomal protein S5p (S2e) [K02988]
SAR11G3_00931: ribosomal protein S6 [K02990]
SAR11G3_01227: SSU ribosomal protein S7p (S5e) [K02992]
SAR11G3_01210: SSU ribosomal protein S8p (S15Ae) [K02994]
SAR11G3_01119: SSU ribosomal protein S9p (S16e) [K02996]
SAR11G3_01225: SSU ribosomal protein S10p (S20e) [K02946]
SAR11G3_01202: SSU ribosomal protein S11p (S14e) [K02948]
SAR11G3_01228: SSU ribosomal protein S12p (S23e) [K02950]
SAR11G3_01203: SSU ribosomal protein S13p (S18e) [K02952]
SAR11G3_01211: LSU ribosomal protein L5p (L11e) [K02954]
SAR11G3_00338: SSU ribosomal protein S15p (S13e) [K02956]
SAR11G3_00465: SSU ribosomal protein S16p [K02959]
SAR11G3_01215: LSU ribosomal protein L29p (L35e) [K02961]
SAR11G3_00930: ribosomal protein S6 [K02963]
SAR11G3_01220: SSU ribosomal protein S19p (S15e) [K02965]
SAR11G3_00324: SSU ribosomal protein S20p [K02968]
SAR11G3_01234: LSU ribosomal protein L11p (L12e) [K02863]
SAR11G3_01221: LSU ribosomal protein L2p (L8e) [K02886]
SAR11G3_01224: LSU ribosomal protein L3p (L3e) [K02906]
SAR11G3_01223: LSU ribosomal protein L4p (L1e) [K02926]
SAR11G3_01212: LSU ribosomal protein L5p (L11e) [K02931]
SAR11G3_01209: LSU ribosomal protein L6p (L9e) [K02933]
SAR11G3_01232: LSU ribosomal protein L7/L12 (P1/P2) [K02935]
SAR11G3_00929: LSU ribosomal protein L9p [K02939]
SAR11G3_01233: LSU ribosomal protein L10P [K02864]
SAR11G3_01235: LSU ribosomal protein L11p (L12e) [K02867]
SAR11G3_01118: LSU ribosomal protein L13p (L13Ae) [K02871]
SAR11G3_01214: LSU ribosomal protein L14p (L23e) [K02874]
SAR11G3_01206: LSU ribosomal protein L15p (L27Ae) [K02876]
SAR11G3_01217: SSU ribosomal protein S3p (S3e) [K02878]
SAR11G3_01200: LSU ribosomal protein L17p [K02879]
SAR11G3_01208: LSU ribosomal protein L18p (L5e) [K02881]
SAR11G3_00467: LSU ribosomal protein L19p [K02884]
SAR11G3_00610: LSU ribosomal protein L20p [K02887]
SAR11G3_00500: LSU ribosomal protein L21p [K02888]
SAR11G3_01219: LSU ribosomal protein L22p (L17e) [K02890]
SAR11G3_01222: LSU ribosomal protein L23p (L23Ae) [K02892]
SAR11G3_01213: LSU ribosomal protein L14p (L23e) [K02895]
SAR11G3_00719: LSU ribosomal protein L25p [K02897]
SAR11G3_00499: LSU ribosomal protein L27p [K02899]
SAR11G3_00162: LSU ribosomal protein L28p [K02902]
SAR11G3_01216: LSU ribosomal protein L29p (L35e) [K02904]
SAR11G3_01439: LSU ribosomal protein L31p [K02909]
SAR11G3_01149: LSU ribosomal protein L32p [K02911]
SAR11G3_01115: ribosomal protein L33 [K02913]
SAR11G3_00549: LSU ribosomal protein L34p [K02914]
SAR11G3_00609: LSU ribosomal protein L35p [K02916]
SAR11G3_00028: LSU ribosomal protein L36p [K02919]
SAR11G3_r00003: 16S ribosomal RNA [K01977]
SAR11G3_r00002: 23S ribosomal RNA [K01980]
SAR11G3_r00001: 5S ribosomal RNA [K01985]

The pathway described above: Ribosome - Candidatus Pelagibacter sp. IMCC9063
KEGG pathway pel03010
Class: Genetic Information Processing > Translation
